Organism: Homo sapiens
Evidence: text mining, prediction, high-throughput screens or automatic expansion of pathway diagrams; not curated as such by hand

Text-mined or predicted regulation:
1. Transcription factors without a cited paper, each regulates transcription of [this gene product]: CTCF [ENCODE-proximal]; SPI1 [ARACNe-GTEx, PAZAR, DoRothEA confidence D]; TAL1, VDR [PAZAR, DoRothEA confidence D]

Target: FUT7
Identifier: Q11130
Protein name: Alpha-(1,3)-fucosyltransferase 7